RNA processing > RNA surveillance > mRNA deadenylation-dependent decay > mRNA deadenylation > CCR4-NOT complex > component NOT3/5
Marchantia polymorpha, MapMan bin assignment (PLAZA 5.0)

Identifier: 16.4.2.1.2.5
Parent bin: RNA processing > RNA surveillance > mRNA deadenylation-dependent decay > mRNA deadenylation > CCR4-NOT complex

Genes assigned to this bin (2):
- Mapoly0027s0010
- Mapoly0036s0115
